Organism: Citrus clementina
Source: MapMan bin assignment (PLAZA 5.0)

Genes assigned to this bin (1):
- LOC18032334 (actin-related protein 2/3 complex subunit 4)

MapMan bin: Cytoskeleton organisation > microfilament network > actin polymerisation > Arp2/3 actin polymerization initiation complex > component ArpC4
Identifier: 20.2.2.1.6
Parent bin: Cytoskeleton organisation > microfilament network > actin polymerisation > Arp2/3 actin polymerization initiation complex
